Organism: Glycine max
Source: MapMan bin assignment (MapMan store resource 533)

Genes assigned to this bin (4):
- LOC100802876 (sorting and assembly machinery component 50 homolog)
- LOC100776589 (sorting and assembly machinery component 50 homolog)
- LOC100785408 (sorting and assembly machinery component 50 homolog)
- LOC100804873 (sorting and assembly machinery component 50 homolog)

MapMan bin: Protein translocation > mitochondrion > outer mitochondrion membrane SAM insertion system > component SAM/Tob55
Identifier: 23.2.3.1
Parent bin: Protein translocation > mitochondrion > outer mitochondrion membrane SAM insertion system
